Organism: Kalanchoe marnieriana
Source: PlantRegMap
Method: promoter scan with the factor's binding motif, no further support

Genes with the motif in their promoter (1084):
Kalax.1272s0003, Kalax.0066s0061, Kalax.0015s0018, Kalax.0062s0006, Kalax.0724s0021, Kalax.0226s0032, Kalax.1430s0003, Kalax.0050s0002, Kalax.0144s0012, Kalax.0566s0015, Kalax.0061s0051, Kalax.0103s0063, Kalax.0054s0042, Kalax.0423s0010, Kalax.1181s0004, Kalax.0361s0024, Kalax.0163s0031, Kalax.0008s0027, Kalax.1117s0002, Kalax.0300s0032, Kalax.0160s0039, Kalax.0010s0149, Kalax.0181s0046, Kalax.0980s0002, Kalax.0303s0029,
Kalax.0376s0004, Kalax.0163s0006, Kalax.0262s0063, Kalax.0032s0122, Kalax.0002s0027, Kalax.0245s0002, Kalax.0543s0008, Kalax.0554s0024, Kalax.0298s0057, Kalax.0785s0021, Kalax.0558s0004, Kalax.0914s0002, Kalax.0310s0013, Kalax.0119s0034, Kalax.0139s0006, Kalax.0105s0011, Kalax.0820s0010, Kalax.0408s0005, Kalax.0767s0012, Kalax.1453s0002, Kalax.0435s0022, Kalax.0162s0006, Kalax.0497s0018, Kalax.0091s0022, Kalax.0174s0043,
Kalax.0276s0006, Kalax.0280s0052, Kalax.0464s0006, Kalax.1293s0005, Kalax.0605s0001, Kalax.0119s0004, Kalax.1325s0003, Kalax.0580s0018, Kalax.0141s0029, Kalax.0074s0070, Kalax.0389s0029, Kalax.0006s0137, Kalax.0345s0025, Kalax.0032s0049, Kalax.0176s0034, Kalax.0039s0177, Kalax.0028s0061, Kalax.0214s0025, Kalax.0160s0019, Kalax.0038s0023, Kalax.0187s0017, Kalax.0419s0010, Kalax.0447s0004, Kalax.0033s0141, Kalax.0634s0014,
Kalax.0181s0063, Kalax.0292s0013, Kalax.0448s0033, Kalax.0787s0006, Kalax.0140s0019, Kalax.1041s0014, Kalax.0030s0148, Kalax.0947s0018, Kalax.0702s0012, Kalax.0236s0016, Kalax.0017s0055, Kalax.0084s0019, Kalax.0147s0011, Kalax.0109s0015, Kalax.0956s0003, Kalax.0498s0014, Kalax.0434s0037, Kalax.0955s0013, Kalax.0280s0040, Kalax.0052s0059, Kalax.0055s0124, Kalax.0114s0042, Kalax.0004s0150, Kalax.0190s0042, Kalax.0009s0114,
Kalax.0073s0089, Kalax.0778s0002, Kalax.1866s0002, Kalax.1094s0004, Kalax.1040s0004, Kalax.0453s0004, Kalax.1127s0008, Kalax.0017s0154, Kalax.0544s0004, Kalax.0257s0027, Kalax.0432s0008, Kalax.0464s0009, Kalax.0061s0151, Kalax.0267s0036, Kalax.0292s0016, Kalax.0865s0020, Kalax.0140s0100, Kalax.0149s0061, Kalax.0275s0022, Kalax.0154s0006, Kalax.0225s0061, Kalax.0015s0015, Kalax.0479s0015, Kalax.0243s0050, Kalax.0119s0063,
Kalax.0332s0026, Kalax.0410s0001, Kalax.0384s0017, Kalax.0028s0085, Kalax.1112s0007, Kalax.0187s0031, Kalax.0879s0010, Kalax.1124s0003, Kalax.0192s0025, Kalax.0001s0075, Kalax.0742s0005, Kalax.0242s0011, Kalax.0029s0079, Kalax.0071s0061, Kalax.0112s0036, Kalax.0481s0012, Kalax.0177s0007, Kalax.1250s0007, Kalax.0119s0031, Kalax.0106s0007, Kalax.0018s0165, Kalax.1304s0008, Kalax.0039s0086, Kalax.0545s0008, Kalax.1687s0004,
Kalax.0028s0139, Kalax.0060s0033, Kalax.0253s0053, Kalax.0544s0022, Kalax.0338s0007, Kalax.0110s0017, Kalax.0033s0158, Kalax.0164s0101, Kalax.0038s0103, Kalax.0018s0176, Kalax.0106s0048, Kalax.0087s0083, Kalax.0705s0006, Kalax.0024s0132, Kalax.0087s0041, Kalax.0398s0011, Kalax.0107s0026, Kalax.1594s0001, Kalax.0038s0001, Kalax.0022s0147, Kalax.0038s0038, Kalax.1074s0010, Kalax.1434s0001, Kalax.0004s0055, Kalax.0763s0010,
Kalax.0277s0064, Kalax.0152s0073, Kalax.0111s0018, Kalax.0710s0003, Kalax.0004s0316, Kalax.0102s0034, Kalax.0074s0069, Kalax.0629s0027, Kalax.0150s0060, Kalax.0724s0022, Kalax.0520s0005, Kalax.0020s0179, Kalax.0568s0012, Kalax.0204s0053, Kalax.0338s0004, Kalax.0239s0039, Kalax.0076s0006, Kalax.0908s0009, Kalax.0012s0249, Kalax.0010s0092, Kalax.0016s0158, Kalax.0856s0005, Kalax.0101s0039, Kalax.0052s0090, Kalax.0320s0013,
Kalax.1118s0001, Kalax.1114s0008, Kalax.1443s0005, Kalax.1209s0003, Kalax.0192s0013, Kalax.0031s0035, Kalax.0226s0048, Kalax.0026s0075, Kalax.0174s0017, Kalax.0111s0041, Kalax.0329s0016, Kalax.0847s0005, Kalax.0445s0046, Kalax.0704s0017, Kalax.1452s0001, Kalax.0603s0006, Kalax.0114s0047, Kalax.0134s0038, Kalax.0134s0006, Kalax.0218s0014, Kalax.0713s0010, Kalax.0036s0105, Kalax.0224s0030, Kalax.0166s0017, Kalax.0515s0022,
Kalax.0130s0079, Kalax.0062s0003, Kalax.0018s0135, Kalax.0110s0067, Kalax.0376s0027, Kalax.0030s0106, Kalax.0706s0005, Kalax.0068s0037, Kalax.0040s0025, Kalax.0393s0007, Kalax.0068s0106, Kalax.1142s0005, Kalax.0253s0039, Kalax.0417s0036, Kalax.0637s0020, Kalax.0255s0037, Kalax.0860s0011, Kalax.0689s0003, Kalax.0355s0010, Kalax.0593s0001, Kalax.0243s0006, Kalax.0622s0001, Kalax.0091s0097, Kalax.0205s0027, Kalax.0568s0035,
Kalax.0726s0013, Kalax.0557s0009, Kalax.0111s0024, Kalax.0555s0007, Kalax.0520s0011, Kalax.0178s0047, Kalax.0669s0011, Kalax.0405s0011, Kalax.0130s0073, Kalax.0821s0007, Kalax.1273s0007, Kalax.0281s0026, Kalax.0286s0025, Kalax.0032s0103, Kalax.0042s0057, Kalax.0618s0001, Kalax.0536s0032, Kalax.0144s0008, Kalax.0065s0056, Kalax.0002s0176, Kalax.2290s0001, Kalax.0288s0035, Kalax.0458s0026, Kalax.0070s0055, Kalax.0148s0005,
Kalax.0292s0002, Kalax.0402s0042, Kalax.0079s0050, Kalax.0209s0048, Kalax.0735s0004, Kalax.1099s0010, Kalax.0457s0004, Kalax.0167s0012, Kalax.0006s0070, Kalax.1270s0009, Kalax.0509s0011, Kalax.0309s0034, Kalax.0522s0021, Kalax.0013s0071, Kalax.0822s0004, Kalax.0075s0006, Kalax.0034s0040, Kalax.0297s0010, Kalax.0637s0001, Kalax.0011s0015, Kalax.0115s0049, Kalax.0011s0012, Kalax.0118s0073, Kalax.0293s0005, Kalax.0599s0010,
Kalax.0339s0008, Kalax.0585s0004, Kalax.0070s0061, Kalax.0016s0219, Kalax.0123s0035, Kalax.0675s0020, Kalax.0256s0027, Kalax.0622s0017, Kalax.0056s0022, Kalax.1430s0004, Kalax.0234s0058, Kalax.0440s0001, Kalax.0176s0057, Kalax.0019s0045, Kalax.1486s0003, Kalax.0665s0008, Kalax.0371s0021, Kalax.0393s0010, Kalax.0030s0126, Kalax.0758s0018, Kalax.0075s0005, Kalax.0020s0014, Kalax.0674s0019, Kalax.0282s0022, Kalax.0382s0022,
Kalax.0195s0036, Kalax.0003s0016, Kalax.0062s0060, Kalax.0222s0038, Kalax.0030s0147, Kalax.0036s0006, Kalax.0678s0022, Kalax.1008s0008, Kalax.0188s0027, Kalax.0069s0033, Kalax.1438s0003, Kalax.0192s0060, Kalax.0179s0035, Kalax.0006s0273, Kalax.0310s0051, Kalax.0105s0049, Kalax.1025s0015, Kalax.0904s0010, Kalax.0678s0003, Kalax.0882s0011, Kalax.0284s0014, Kalax.0093s0012, Kalax.0594s0013, Kalax.0230s0015, Kalax.0053s0080,
Kalax.1379s0001, Kalax.0387s0052, Kalax.0243s0031, Kalax.0254s0009, Kalax.0025s0001, Kalax.0015s0183, Kalax.0069s0015, Kalax.0011s0066, Kalax.0098s0011, Kalax.0497s0014, Kalax.0116s0027, Kalax.0021s0069, Kalax.0492s0016, Kalax.1454s0006, Kalax.1092s0004, Kalax.0379s0026, Kalax.0101s0048, Kalax.0818s0013, Kalax.0278s0030, Kalax.0243s0012, Kalax.0010s0145, Kalax.0003s0087, Kalax.0328s0020, Kalax.0208s0037, Kalax.0540s0002,
Kalax.0451s0047, Kalax.0141s0030, Kalax.0625s0017, Kalax.0640s0019, Kalax.0670s0028, Kalax.0492s0017, Kalax.0055s0019, Kalax.0028s0140, Kalax.0140s0026, Kalax.0137s0035, Kalax.0142s0056, Kalax.0375s0028, Kalax.0720s0005, Kalax.0094s0059, Kalax.1130s0007, Kalax.0765s0003, Kalax.0394s0019, Kalax.0037s0156, Kalax.0029s0008, Kalax.0407s0020, Kalax.0138s0009, Kalax.0115s0048, Kalax.0987s0011, Kalax.1607s0005, Kalax.0204s0064,
Kalax.0101s0035, Kalax.0632s0017, Kalax.0985s0007, Kalax.0244s0048, Kalax.0232s0040, Kalax.0154s0055, Kalax.1044s0007, Kalax.0003s0264, Kalax.0560s0008, Kalax.0943s0018, Kalax.0506s0015, Kalax.0084s0071, Kalax.0030s0122, Kalax.0771s0011, Kalax.0312s0026, Kalax.0781s0006, Kalax.0518s0007, Kalax.0110s0015, Kalax.0290s0003, Kalax.0064s0117, Kalax.0038s0066, Kalax.0999s0005, Kalax.0270s0021, Kalax.0561s0010, Kalax.0114s0110,
Kalax.1068s0010, Kalax.0091s0049, Kalax.0164s0086, Kalax.0665s0007, Kalax.0541s0023, Kalax.0361s0032, Kalax.0006s0168, Kalax.0631s0008, Kalax.0704s0004, Kalax.0002s0034, Kalax.0086s0048, Kalax.0016s0218, Kalax.0013s0140, Kalax.0330s0021, Kalax.0093s0084, Kalax.0433s0016, Kalax.0079s0049, Kalax.0047s0033, Kalax.0225s0015, Kalax.0068s0062, Kalax.0067s0036, Kalax.0196s0061, Kalax.0375s0041, Kalax.1202s0003, Kalax.0733s0006,
Kalax.0064s0118, Kalax.0316s0035, Kalax.0603s0010, Kalax.0019s0165, Kalax.0021s0072, Kalax.0983s0004, Kalax.0003s0007, Kalax.0210s0003, Kalax.0004s0117, Kalax.0183s0025, Kalax.1291s0001, Kalax.0077s0056, Kalax.1437s0001, Kalax.0363s0016, Kalax.0360s0023, Kalax.0426s0004, Kalax.0117s0083, Kalax.0103s0060, Kalax.1397s0006, Kalax.0517s0004, Kalax.0006s0197, Kalax.0490s0006, Kalax.1145s0001, Kalax.0050s0111, Kalax.0032s0010,
Kalax.0485s0024, Kalax.0616s0017, Kalax.0189s0037, Kalax.1514s0003, Kalax.0608s0036, Kalax.0005s0154, Kalax.0541s0037, Kalax.0394s0034, Kalax.0001s0087, Kalax.0018s0010, Kalax.0043s0095, Kalax.0113s0036, Kalax.0124s0059, Kalax.1031s0018, Kalax.0709s0009, Kalax.0006s0038, Kalax.0152s0016, Kalax.0016s0054, Kalax.0063s0046, Kalax.0029s0086, Kalax.1501s0001, Kalax.0315s0001, Kalax.0308s0018, Kalax.0510s0013, Kalax.0554s0016,
Kalax.0326s0011, Kalax.0284s0012, Kalax.0302s0042, Kalax.0473s0003, Kalax.0006s0131, Kalax.0041s0025, Kalax.0258s0004, Kalax.0164s0001, Kalax.0004s0267, Kalax.0118s0019, Kalax.0493s0008, Kalax.0563s0010, Kalax.0022s0201, Kalax.0014s0149, Kalax.0533s0008, Kalax.0494s0003, Kalax.0732s0009, Kalax.0130s0060, Kalax.0023s0107, Kalax.0338s0005, Kalax.0461s0021, Kalax.0140s0027, Kalax.0057s0104, Kalax.0006s0145, Kalax.1477s0001,
Kalax.1620s0003, Kalax.0225s0040, Kalax.0768s0007, Kalax.1324s0002, Kalax.0033s0142, Kalax.0347s0041, Kalax.0119s0033, Kalax.0842s0012, Kalax.0018s0164, Kalax.0187s0069, Kalax.0509s0018, Kalax.0014s0144, Kalax.1255s0005, Kalax.0901s0007, Kalax.0596s0020, Kalax.0098s0025, Kalax.0164s0015, Kalax.0217s0006, Kalax.0038s0124, Kalax.0035s0084, Kalax.0070s0023, Kalax.0247s0021, Kalax.0042s0108, Kalax.1284s0007, Kalax.0234s0045,
Kalax.0171s0044, Kalax.0130s0078, Kalax.0064s0054, Kalax.0004s0124, Kalax.0082s0055, Kalax.0057s0083, Kalax.0086s0101, Kalax.0674s0010, Kalax.0340s0017, Kalax.0642s0006, Kalax.0253s0026, Kalax.0035s0139, Kalax.0219s0033, Kalax.0361s0026, Kalax.0030s0120, Kalax.0282s0003, Kalax.0021s0070, Kalax.0891s0013, Kalax.0574s0010, Kalax.0540s0003, Kalax.0193s0056, Kalax.0626s0013, Kalax.0310s0021, Kalax.0013s0001, Kalax.0612s0005,
Kalax.0510s0011, Kalax.0019s0015, Kalax.0403s0010, Kalax.0003s0141, Kalax.0050s0106, Kalax.0196s0036, Kalax.0186s0051, Kalax.0043s0021, Kalax.0566s0003, Kalax.0100s0002, Kalax.0233s0021, Kalax.0683s0013, Kalax.1607s0001, Kalax.1375s0007, Kalax.0222s0039, Kalax.0259s0011, Kalax.1864s0001, Kalax.0043s0040, Kalax.0202s0028, Kalax.0693s0005, Kalax.0070s0005, Kalax.0940s0012, Kalax.0004s0014, Kalax.0189s0060, Kalax.0228s0004,
Kalax.0197s0002, Kalax.0529s0006, Kalax.0427s0009, Kalax.0018s0019, Kalax.0146s0058, Kalax.0328s0007, Kalax.0574s0006, Kalax.0119s0020, Kalax.0104s0018, Kalax.0754s0008, Kalax.0688s0013, Kalax.0347s0004, Kalax.0009s0198, Kalax.0853s0005, Kalax.0038s0108, Kalax.0518s0004, Kalax.0126s0044, Kalax.0128s0016, Kalax.0476s0013, Kalax.0376s0028, Kalax.0299s0005, Kalax.0002s0287, Kalax.0397s0005, Kalax.0572s0013, Kalax.0391s0013,
Kalax.0637s0019, Kalax.0106s0055, Kalax.0911s0009, Kalax.0435s0013, Kalax.0061s0046, Kalax.0086s0036, Kalax.0090s0074, Kalax.0570s0009, Kalax.0026s0072, Kalax.0445s0048, Kalax.0015s0092, Kalax.0055s0011, Kalax.0687s0002, Kalax.0060s0025, Kalax.0034s0059, Kalax.0292s0001, Kalax.0833s0016, Kalax.1362s0006, Kalax.0013s0151, Kalax.0364s0033, Kalax.0150s0068, Kalax.0064s0042, Kalax.0003s0006, Kalax.0297s0008, Kalax.0163s0024,
Kalax.0018s0035, Kalax.1265s0002, Kalax.0949s0022, Kalax.0928s0018, Kalax.0133s0048, Kalax.0038s0087, Kalax.0004s0256, Kalax.0278s0018, Kalax.0174s0016, Kalax.1293s0003, Kalax.0584s0024, Kalax.0322s0054, Kalax.1472s0008, Kalax.0043s0077, Kalax.0856s0019, Kalax.0089s0099, Kalax.0061s0036, Kalax.0041s0058, Kalax.0031s0021, Kalax.0034s0131, Kalax.0225s0036, Kalax.0875s0004, Kalax.0134s0001, Kalax.0001s0161, Kalax.0118s0051,
Kalax.0724s0002, Kalax.0041s0001, Kalax.0996s0008, Kalax.0337s0028, Kalax.0023s0048, Kalax.0252s0037, Kalax.0091s0026, Kalax.0153s0044, Kalax.0142s0065, Kalax.0056s0121, Kalax.0481s0033, Kalax.0014s0140, Kalax.0013s0168, Kalax.0053s0057, Kalax.0077s0085, Kalax.0930s0004, Kalax.0772s0013, Kalax.1255s0006, Kalax.0566s0021, Kalax.0130s0015, Kalax.0064s0057, Kalax.1281s0005, Kalax.0029s0095, Kalax.0319s0048, Kalax.0037s0063,
Kalax.0417s0023, Kalax.0116s0065, Kalax.0716s0011, Kalax.0846s0008, Kalax.0010s0258, Kalax.0195s0035, Kalax.0126s0071, Kalax.1176s0014, Kalax.0158s0031, Kalax.0491s0027, Kalax.0213s0006, Kalax.0371s0003, Kalax.0375s0038, Kalax.0672s0011, Kalax.0355s0015, Kalax.0085s0120, Kalax.0473s0037, Kalax.0033s0121, Kalax.0710s0017, Kalax.0351s0048, Kalax.0120s0002, Kalax.0005s0023, Kalax.0811s0016, Kalax.1284s0003, Kalax.0775s0009,
Kalax.0045s0039, Kalax.0870s0012, Kalax.0803s0024, Kalax.0143s0048, Kalax.0065s0107, Kalax.0217s0074, Kalax.0752s0030, Kalax.0006s0220, Kalax.0616s0006, Kalax.0891s0009, Kalax.0222s0017, Kalax.0871s0012, Kalax.0205s0003, Kalax.0211s0035, Kalax.0445s0031, Kalax.0038s0053, Kalax.0292s0020, Kalax.0353s0024, Kalax.0106s0031, Kalax.0448s0032, Kalax.0366s0010, Kalax.1096s0006, Kalax.0175s0023, Kalax.0022s0099, Kalax.0481s0013,
Kalax.0032s0155, Kalax.0130s0091, Kalax.1325s0010, Kalax.0560s0009, Kalax.1037s0001, Kalax.0403s0006, Kalax.0592s0020, Kalax.0297s0051, Kalax.0530s0035, Kalax.0272s0014, Kalax.0195s0004, Kalax.0086s0035, Kalax.0298s0049, Kalax.0076s0010, Kalax.0011s0004, Kalax.0341s0052, Kalax.0141s0021, Kalax.0670s0023, Kalax.0260s0029, Kalax.0309s0029, Kalax.0054s0015, Kalax.0032s0134, Kalax.0114s0105, Kalax.0057s0021, Kalax.0041s0102,
Kalax.0034s0156, Kalax.0442s0045, Kalax.0457s0006, Kalax.1495s0004, Kalax.0565s0006, Kalax.0146s0062, Kalax.0008s0106, Kalax.0177s0045, Kalax.0411s0016, Kalax.1099s0011, Kalax.0045s0148, Kalax.0115s0057, Kalax.0245s0019, Kalax.0125s0057, Kalax.0951s0001, Kalax.0004s0304, Kalax.1117s0008, Kalax.0368s0005, Kalax.0045s0049, Kalax.1078s0004, Kalax.0666s0002, Kalax.0336s0022, Kalax.0034s0122, Kalax.0056s0148, Kalax.0305s0041,
Kalax.0826s0005, Kalax.0162s0021, Kalax.1150s0011, Kalax.0152s0008, Kalax.0319s0001, Kalax.0010s0282, Kalax.0142s0019, Kalax.0136s0132, Kalax.0439s0033, Kalax.0243s0028, Kalax.0316s0047, Kalax.0522s0006, Kalax.1670s0002, Kalax.0009s0110, Kalax.0056s0064, Kalax.0164s0094, Kalax.0500s0013, Kalax.0351s0040, Kalax.0135s0062, Kalax.0030s0064, Kalax.0057s0057, Kalax.0592s0021, Kalax.0241s0046, Kalax.0008s0203, Kalax.0015s0069,
Kalax.0458s0027, Kalax.0018s0093, Kalax.0470s0012, Kalax.0095s0074, Kalax.0636s0016, Kalax.0387s0040, Kalax.0251s0033, Kalax.0131s0082, Kalax.0042s0118, Kalax.0302s0019, Kalax.0056s0005, Kalax.0414s0032, Kalax.0165s0029, Kalax.0508s0014, Kalax.0329s0037, Kalax.0292s0010, Kalax.0536s0013, Kalax.0060s0110, Kalax.0002s0117, Kalax.0188s0004, Kalax.0018s0119, Kalax.0124s0068, Kalax.0178s0027, Kalax.0363s0048, Kalax.0245s0007,
Kalax.0282s0001, Kalax.0104s0047, Kalax.0220s0011, Kalax.0386s0035, Kalax.3168s0001, Kalax.1495s0006, Kalax.0017s0147, Kalax.1649s0003, Kalax.1302s0005, Kalax.0810s0008, Kalax.0005s0064, Kalax.0548s0019, Kalax.0934s0004, Kalax.0319s0016, Kalax.0020s0070, Kalax.0399s0012, Kalax.0152s0057, Kalax.0061s0003, Kalax.0006s0112, Kalax.0146s0032, Kalax.0669s0010, Kalax.0263s0068, Kalax.0830s0006, Kalax.0418s0034, Kalax.0037s0082,
Kalax.0296s0038, Kalax.0776s0014, Kalax.0039s0135, Kalax.0205s0050, Kalax.1025s0006, Kalax.0016s0048, Kalax.0003s0001, Kalax.0508s0004, Kalax.0164s0065, Kalax.0840s0008, Kalax.1434s0009, Kalax.0432s0007, Kalax.1015s0002, Kalax.0356s0039, Kalax.1034s0006, Kalax.0236s0054, Kalax.0081s0031, Kalax.0160s0058, Kalax.0122s0055, Kalax.0164s0098, Kalax.0085s0048, Kalax.0115s0072, Kalax.0035s0036, Kalax.0241s0008, Kalax.0300s0006,
Kalax.0345s0051, Kalax.0028s0189, Kalax.0049s0109, Kalax.0785s0030, Kalax.0076s0058, Kalax.0241s0066, Kalax.0228s0002, Kalax.0505s0005, Kalax.0210s0036, Kalax.0213s0049, Kalax.0357s0026, Kalax.1375s0006, Kalax.1723s0002, Kalax.0280s0042, Kalax.0607s0005, Kalax.0042s0054, Kalax.0037s0083, Kalax.0036s0005, Kalax.1058s0003, Kalax.0698s0023, Kalax.0669s0003, Kalax.0980s0001, Kalax.0052s0023, Kalax.1046s0004, Kalax.0020s0092,
Kalax.0124s0042, Kalax.0250s0025, Kalax.0046s0100, Kalax.0012s0079, Kalax.0403s0034, Kalax.0010s0093, Kalax.0117s0024, Kalax.0567s0005, Kalax.0868s0006, Kalax.0908s0001, Kalax.0044s0104, Kalax.0516s0002, Kalax.0095s0047, Kalax.0019s0160, Kalax.0258s0035, Kalax.0080s0021, Kalax.1391s0006, Kalax.0027s0141, Kalax.0343s0002, Kalax.0063s0015, Kalax.0263s0009, Kalax.0202s0015, Kalax.0364s0016, Kalax.0776s0008, Kalax.0187s0029,
Kalax.0014s0117, Kalax.0218s0001, Kalax.0034s0071, Kalax.0213s0005, Kalax.0940s0013, Kalax.0068s0071, Kalax.0013s0198, Kalax.0062s0067, Kalax.0010s0260, Kalax.0645s0013, Kalax.0012s0242, Kalax.0294s0022, Kalax.0544s0005, Kalax.0016s0049, Kalax.0133s0056, Kalax.0385s0003, Kalax.1612s0003, Kalax.0325s0006, Kalax.0800s0004, Kalax.0174s0039, Kalax.0124s0009, Kalax.0032s0011, Kalax.0895s0009, Kalax.1048s0007, Kalax.0007s0131,
Kalax.0815s0002, Kalax.0020s0215, Kalax.0152s0015, Kalax.0104s0096, Kalax.0520s0008, Kalax.0001s0094, Kalax.0018s0046, Kalax.0126s0055, Kalax.0014s0018, Kalax.0833s0011, Kalax.0518s0005, Kalax.0294s0014, Kalax.0369s0008, Kalax.0340s0021, Kalax.0117s0045, Kalax.0243s0035, Kalax.0038s0089, Kalax.0067s0011, Kalax.0178s0046, Kalax.0858s0007, Kalax.0007s0189, Kalax.0277s0019, Kalax.1073s0008, Kalax.0984s0002, Kalax.0038s0104,
Kalax.0142s0018, Kalax.0669s0004, Kalax.0115s0077, Kalax.0140s0061, Kalax.0005s0184, Kalax.0022s0210, Kalax.0287s0044, Kalax.0084s0029, Kalax.0004s0149, Kalax.0011s0185, Kalax.0878s0005, Kalax.0033s0151, Kalax.0450s0012, Kalax.0870s0004, Kalax.0700s0007, Kalax.0005s0143, Kalax.0077s0067, Kalax.0462s0002, Kalax.0446s0007, Kalax.0177s0035, Kalax.0396s0042, Kalax.0955s0011, Kalax.0012s0080, Kalax.0331s0007, Kalax.0038s0099,
Kalax.1075s0006, Kalax.0387s0051, Kalax.0195s0007, Kalax.0996s0009, Kalax.0091s0047, Kalax.1044s0011, Kalax.0288s0002, Kalax.0617s0020, Kalax.0097s0098, Kalax.0317s0033, Kalax.0661s0009, Kalax.0581s0003, Kalax.0644s0018, Kalax.0524s0021, Kalax.0285s0028, Kalax.0847s0023, Kalax.0279s0025, Kalax.0267s0056, Kalax.0032s0141, Kalax.1218s0008, Kalax.0375s0029, Kalax.0020s0153, Kalax.0248s0058, Kalax.0903s0012, Kalax.0425s0021,
Kalax.0135s0006, Kalax.0463s0005, Kalax.1138s0005, Kalax.0951s0002, Kalax.1006s0007, Kalax.0039s0048, Kalax.0459s0018, Kalax.0279s0061, Kalax.1130s0005, Kalax.0629s0009, Kalax.0465s0001, Kalax.0077s0057, Kalax.0866s0010, Kalax.1650s0003, Kalax.0704s0027, Kalax.1139s0005, Kalax.0132s0028, Kalax.0427s0011, Kalax.0358s0024, Kalax.0013s0086, Kalax.0277s0062, Kalax.0015s0001, Kalax.0410s0032, Kalax.1202s0002, Kalax.0052s0022,
Kalax.1315s0005, Kalax.1115s0004, Kalax.0518s0009, Kalax.0013s0186, Kalax.0057s0060, Kalax.0018s0009, Kalax.0051s0094, Kalax.0580s0017, Kalax.0053s0090

Regulon: Kalax.0952s0003 targets
